A KEGG organism pathway
Organism: Mycobacterium burgundiense (Prokaryotes > Bacteria > Actinomycetota > Mycolicibacterium)
Genes are placed on KEGG's reference pathway by orthology. The organism may not use every step.
Only part of this genome's gene assignments is listed here.

## Reaction sequence 1
1) Phosphatidate => CDP-diacylglycerol. CTP + Phosphatidate <=> Diphosphate + CDP-diacylglycerol (R01799, EC 2.7.7.41). Catalysed by phosphatidate cytidylyltransferase: MU0053_003184.
2) CDP-diacylglycerol => Phosphatidylserine. CDP-diacylglycerol + L-Serine <=> CMP + Phosphatidylserine (R01800, EC 2.7.8.8). Catalysed by CDP-diacylglycerol---serine O-phosphatidyltransferase: pssA (MU0053_004070).
3) Phosphatidylserine => Phosphatidylethanolamine. Phosphatidylserine <=> Phosphatidylethanolamine + CO2 (R02055, EC 4.1.1.65). Catalysed by phosphatidylserine decarboxylase: MU0053_004069.

## Further reactions
  1,2-Diacyl-sn-glycerol => Phosphatidate. ATP + 1,2-Diacyl-sn-glycerol <=> ADP + Phosphatidate (R02240, EC 2.7.1.107). Catalysed by diacylglycerol kinase (ATP): MU0053_001985.
  sn-Glycero-3-phosphocholine => sn-Glycerol 3-phosphate + Choline. sn-Glycero-3-phosphocholine + H2O <=> Choline + sn-Glycerol 3-phosphate (R01030, EC 3.1.4.46). Catalysed by glycerophosphoryl diester phosphodiesterase: MU0053_000099.
  sn-Glycerol 3-phosphate <=> Glycerone phosphate. sn-Glycerol 3-phosphate + NAD+ <=> Glycerone phosphate + NADH + H+ (R00842, EC 1.1.1.94). Catalysed by glycerol-3-phosphate dehydrogenase (NAD(P)+): MU0053_003252, MU0053_003896.
  1-Acyl-sn-glycerol 3-phosphate => Phosphatidate. Phosphatidate + CoA <=> 1-Acyl-sn-glycerol 3-phosphate + Acyl-CoA (R02241, EC 2.3.1.51). Catalysed by 1-acyl-sn-glycerol-3-phosphate acyltransferase: MU0053_002075.
  sn-Glycerol 3-phosphate <=> Glycerone phosphate. sn-Glycerol 3-phosphate + NADP+ <=> Glycerone phosphate + NADPH + H+ (R00844, EC 1.1.1.94). Catalysed by glycerol-3-phosphate dehydrogenase (NAD(P)+): MU0053_003252, MU0053_003896.
  sn-Glycerol 3-phosphate <=> Glycerone phosphate. sn-Glycerol 3-phosphate + FAD <=> Glycerone phosphate + FADH2 (R00848, EC 1.1.5.3). Catalysed by glycerol-3-phosphate dehydrogenase: MU0053_001988, MU0053_003622.
  sn-Glycerol 3-phosphate => 1-Acyl-sn-glycerol 3-phosphate. sn-Glycerol 3-phosphate + Acyl-CoA <=> 1-Acyl-sn-glycerol 3-phosphate + CoA (R00851, EC 2.3.1.15). Catalysed by glycerol-3-phosphate O-acyltransferase: MU0053_001581.
  Ethanolamine <=> Acetaldehyde. Ethanolamine <=> Acetaldehyde + Ammonia (R00749, EC 4.3.1.7). Catalysed by ethanolamine ammonia-lyase large subunit: MU0053_003727; ethanolamine ammonia-lyase small subunit: eutC (MU0053_003726).
  sn-Glycero-3-phosphoethanolamine => Ethanolamine + sn-Glycerol 3-phosphate. sn-Glycero-3-phosphoethanolamine + H2O <=> Ethanolamine + sn-Glycerol 3-phosphate (R01470, EC 3.1.4.46). Catalysed by glycerophosphoryl diester phosphodiesterase: MU0053_000099.
  CDP-diacylglycerol => Phosphatidylglycerophosphate. CDP-diacylglycerol + sn-Glycerol 3-phosphate <=> CMP + Phosphatidylglycerophosphate (R01801, EC 2.7.8.5). Catalysed by CDP-diacylglycerol---glycerol-3-phosphate 3-phosphatidyltransferase: pgsA (MU0053_003086).
  CDP-diacylglycerol + Phosphatidylglycerol => Cardiolipin. Phosphatidylglycerol + CDP-diacylglycerol <=> Cardiolipin + CMP (R02030, EC 2.7.8.41). Catalysed by cardiolipin synthase (CMP-forming): MU0053_002333.

This pathway is Glycerophospholipid metabolism - Mycobacterium burgundiense.
KEGG pathway mbug00564
Class: Metabolism > Lipid metabolism

## Modules complete in this genome
  Phosphatidylethanolamine (PE) biosynthesis, PA => PS => PE (M00093)
